Organism: Arabidopsis lyrata
Source: PlantRegMap
Method: promoter scan with the factor's binding motif, no further support

Genes with the motif in their promoter (226):
312180, 313123, 314445, 316383, 318673, 320057, 320428, 323006, 324883, 326708, 327005, 327556, 328405, 333194, 333410, 334706, 335478, 338567, 344169, 345919, 346781, 347039, 353424, 354433, 359110,
359121, 470881, 471154, 471662, 471709, 472463, 472478, 472929, 473458, 473461, 473969, 474144, 474186, 474479, 474839, 475075, 475318, 475988, 476032, 476240, 476241, 476282, 476507, 476606, 476868,
477201, 477271, 477613, 477682, 478460, 478479, 478581, 479866, 480374, 480472, 480568, 480649, 480833, 481138, 481210, 481211, 481719, 482253, 482439, 482483, 482670, 482856, 483030, 483723, 484068,
484096, 484188, 484201, 484586, 484897, 484900, 484951, 485071, 485427, 485445, 485476, 485913, 485935, 487029, 487124, 487680, 487781, 487791, 487908, 488464, 488581, 488674, 488924, 489219, 489354,
489405, 489740, 490324, 490326, 490817, 490904, 491088, 492267, 492268, 492412, 492508, 492531, 492572, 493845, 494129, 494857, 495163, 495306, 495580, 496774, 497109, 497417, 497470, 887666, 888008,
889207, 891081, 891116, 891342, 891372, 891374, 891573, 891992, 895326, 897382, 897445, 899631, 899645, 899831, 900126, 901070, 901790, 901791, 903921, 905519, 905526, 906507, 907022, 907764, 908045,
909692, 910864, 911297, 911526, 912827, 912865, 913294, 913399, 913806, 913929, 914645, 914821, 916168, 917031, 917701, 918617, 919343, 921284, 921812, 922466, 923020, 923753, 923862, 923937, 924153,
925100, 925254, 925690, 925710, 926061, 928275, 928882, 928910, 928947, 929218, 929248, 929856, 930018, 930410, 930630, 931296, 931525, 932271, 934224, 934692, 934955, 935395, 936070, 936727, 937014,
937268, 939170, 939227, 939228, 939262, 939636, 939759, 940546, 941451, 941520, 941908, 943829, 943952, 944073, 944074, 945904, 946577, 946602, 947128, 947412, 947731, 948060, 948644, 949072, 949247,
952424

Regulon: 943760 targets
